Ergothioneine biosynthesis in Streptomyces globosus

Class: Amino-acid biosynthesis. Proteins placed by automatic annotation (unreviewed entries).

Member: glutamate--cysteine ligase (EC 6.3.2.2). Genes: egtA (C0216_12625, A0A344TZW6)
  L-cysteine + L-glutamate + ATP = gamma-L-glutamyl-L-cysteine + ADP + phosphate + H(+) [RHEA:13285]
Member: L-histidine N(alpha)-methyltransferase (EC 2.1.1.44). Genes: egtD (C0216_12610, A0A344TZW3)
  L-histidine + 3 S-adenosyl-L-methionine = hercynine + 3 S-adenosyl-L-homocysteine + 3 H(+) [RHEA:38471]
Member: gamma-glutamyl hercynylcysteine S-oxide synthase (EC 1.14.99.50). Genes: egtB (C0216_12620, A0A344TZW5)
  gamma-L-glutamyl-L-cysteine + hercynine + O2 = gamma-L-glutamyl-hercynylcysteine S-oxide + H2O [RHEA:42672]
Member: gamma-glutamyl hercynylcysteine S-oxide hydrolase (EC 3.5.1.118). Genes: egtC (C0216_12615, A0A344TZW4)
  gamma-L-glutamyl-hercynylcysteine S-oxide + H2O = S-(hercyn-2-yl)-L-cysteine S-oxide + L-glutamate [RHEA:42684]
